One subsystem of EMBL GEMs Meiothermus cerbereus DSM 11376, a genome-scale metabolic model of Meiothermus cerbereus DSM 11376: 9 reactions and 6 genes.
The model file names no subsystems; reactions are grouped by the subsystem or pathway that their identifiers have in BiGG, VMH, KEGG or MetaCyc, so a group may be only a fragment of its pathway.

- H2O + 3'-AMP → Adenosine + Phosphate in the cytosol. 3  nucleotidase  3  AMP (EC 3.1.3.6), encoded by WP_027877829.1.
- H2O + 3'-UMP → Phosphate + Uridine in the cytosol. 3  nucleotidase  3  UMP (EC 3.1.3.6), encoded by WP_027877829.1.
- H2O + 3'-cmp → Cytidine + Phosphate in the cytosol. 3  nucleotidase  3  cMP (EC 3.1.3.6), encoded by WP_027877829.1.
- H2O + 3'-GMP → Guanosine + Phosphate in the cytosol. 3  nucleotidase  guanosine 3  phosphate (EC 3.1.3.6), encoded by WP_027877829.1.
- ATP + Deoxycytidine → ADP + DCMP + H+ in the cytosol. Deoxycytidine kinase (EC 2.7.1.145, 2.7.1.213, 2.7.1.74), encoded by WP_027876077.1.
- ATP + Deoxyinosine → ADP + DIMP in the cytosol. Deoxyinosine kinase, encoded by WP_051529252.1.
- DTTP + Nicotinamide adenine dinucleotide → DTDP + H+ + Nicotinamide adenine dinucleotide phosphate in the cytosol. NAD kinase  dTTP (EC 2.7.1.23), no gene assigned.
- ATP + 2-(Formamido)-N1-(5-phospho-D-ribosyl)acetamidine → ADP + 5-amino-1-(5-phospho-D-ribosyl)imidazole + H+ + Phosphate in the cytosol. Phosphoribosylaminoimidazole synthetase (EC 6.3.3.1), encoded by WP_027877318.1.
- 2 H2O + O2 + Urate → Allantoin + CO2 + Hydrogen peroxide in the cytosol. Uricase (EC 1.7.3.3), encoded by WP_027876657.1 or WP_027876659.1.

Genes: WP_027877829.1, WP_027876077.1, WP_051529252.1, WP_027877318.1, WP_027876657.1, WP_027876659.1

Subsystem: Nucleotides and nucleic acids